paracetamol response pathway
Ictidomys tridecemlineatus, Rat Genome Database Pathway Ontology annotations

A pathway triggered by exposure to paracetamol, a widely used analgesic also known as acetaminophen. Paracetamol overdose is associated with hepatic toxicity and a leading cause of liver failure.

Identifier: PW:0001526
Parent terms: is a toxin and toxicant response pathway
Evidence codes: ISO sequence orthology

Genes annotated directly (1):
- Cyp2e1 (cytochrome P450 family 2 subfamily E member 1): ISO PMID:22998987
